A KEGG organism pathway
Organism: Gordonia sp. KTR9 (Prokaryotes > Bacteria > Actinomycetota > Gordonia)
Derived from the reference map by orthology, which does not show that the pathway is active here.

## Genes
KTR9_3650: Preprotein translocase subunit SecY [K03076]
KTR9_0971: preprotein translocase, SecE subunit [K03073]
KTR9_2285: hypothetical protein [K03075]
KTR9_2221: Preprotein translocase subunit SecD [K03072]
KTR9_2222: Preprotein translocase subunit SecF [K03074]
KTR9_2220: preprotein translocase subunit YajC [K03210]
KTR9_4757: Preprotein translocase subunit YidC [K03217]
KTR9_2652: Preprotein translocase subunit SecA (ATPase, RNA helicase) [K03070; EC 7.4.2.8]
KTR9_3607: Preprotein translocase subunit SecA (ATPase, RNA helicase) [K03070; EC 7.4.2.8]
KTR9_2012: Signal recognition particle GTPase [K03106; EC 3.6.5.4]
KTR9_2008: Signal recognition particle GTPase [K03110]
KTR9_3033: Oxyanion-translocating ATPase [K01551; EC 7.3.2.7, 7.3.-.-]
KTR9_2377: Sec-independent protein secretion pathway component [K03116]
KTR9_1797: twin-arginine translocation protein, TatB subunit [K03117]
KTR9_2378: Sec-independent protein secretion pathway component TatC [K03118]
KTR9_2021: Signal peptidase I [K03100; EC 3.4.21.89]
KTR9_2990: Lipoprotein signal peptidase [K03101; EC 3.4.23.36]

Name of this pathway: Protein export - Gordonia sp. KTR9
KEGG pathway gor03060
Class: Genetic Information Processing > Folding, sorting and degradation

The protein export is the active transport of proteins from the cytoplasm to the exterior of the cell, or to the periplasmic compartment in Gram-negative bacteria. The sec dependent pathway is the general protein export system that transports newly synthesized proteins into or across the cell membrane. The translocation channel is formed from a conserved trimeric membrane protein complex, called the Sec61/SecY complex. The twin-arginine translocation (Tat) pathway is another protein transport system that transports folded proteins in bacteria, archaea, and chloroplasts. Many Tat systems comprise three functionally different membrane proteins, TatA, TatB, and TatC, but TatA and TatE seem to have overlapping functions, with TatA having by far the more important role.
